Organism: Phyllostachys edulis

Inferred computationally, by protein orthology, from the curated rice pathway; names of forms and residue numbers follow that pathway's proteins.

Steps:

(1) 2-hydroxyformononetin+NADPH->(-)-vestitone+NADP+
Equation: 2-hydroxyformononetin + NADPH + H+ → (-)-vestitone + NADP+
Takes place in: cytosol
Catalyst: Homologues of isoflavone reductase homolog IRL (LOC_OS01G01650.1), 2'-hydroxyisoflavone reductase activity (EC 1.3.1.45)
Where:
  Homologues of isoflavone reductase homolog IRL (LOC_OS01G01650.1) = any of PH01002623G0180, PH01000809G0600, PH01002623G0170

Members (3): PH01000809G0600, PH01002623G0170, PH01002623G0180

Name of the pathway: Medicarpin biosynthesis
Plant Reactome R-PED-1119453; GO: flavonoid phytoalexin biosynthetic process (GO:0009716)

Part of: Secondary metabolism